Fatty acid biosynthesis in Citrobacter sedlakii
Subsystem of 67826.48 (emmamglass/ProbioticsAndWomensHealth), a genome-scale metabolic model of Citrobacter sedlakii. It holds 41 reactions and 33 genes.
The model file names no subsystems; reactions are grouped by the subsystem or pathway that their identifiers have in BiGG, VMH, KEGG or MetaCyc, so a group may be only a fragment of its pathway.
The model names genes by KEGG entries, such as caf:AL524_00540. These are probably homologs, not this organism's own genes.

- H2CO3 + ATP + Acetyl-CoA → Malonyl-CoA + ADP + Phosphate + H+ in the cytosol. ACCOACr (EC 6.4.1.2), encoded by caf:AL524_00540 or enc:ECL_04641 or cro:ROD_01881 or pay:PAU_01453 or cro:ROD_27281.
- H+ + Malonyl-CoA + ACP ⇌ CoA + Malonyl-acyl-carrierprotein- in the cytosol. FabD (EC 2.3.1.39, 2.3.1.85, 2.3.1.86), encoded by cro:ROD_11541 or eclg:EC036_40910.
- Butyryl-ACP + Malonyl-acyl-carrierprotein- ⇌ 3-Oxohexanoyl-[acp] + ACP + CO2 in the cytosol. 3-oxo-hexanoyl-[acyl-carrier protein] synthase (EC 2.3.1.179, 2.3.1.180, 2.3.1.41), encoded by pary:A4V02_06315 or cro:ROD_43251 or cro:ROD_27351 or cir:C2U53_20500 or cro:ROD_43281 or aok:A3BBH6_12050 or sof:NCTC11214_00600 or cro:ROD_35111.
- D-3-Hydroxyhexanoyl-[acp] + NADP ⇌ NADPH + 3-Oxohexanoyl-[acp] in the cytosol. 3-Hydroxyhexanoyl-[Acyl-Carrier Protein] Reductase (EC 1.1.1.100, 2.3.1.85, 2.3.1.86), encoded by talb:FTW19_20795 or noa:BKM31_50635 or cfar:CI104_22825 or psn:Pedsa_1191 or dwd:DSCW_59070 or cdn:BN940_01441 or cko:CKO_04923 or cama:F384_05420 or sof:NCTC11214_00598 or pdu:PDUR_27320.
- Myristoyl-ACP + Malonyl-acyl-carrierprotein- ⇌ 3-oxohexadecanoyl-acp + CO2 + ACP in the cytosol. 3-oxoacyl-[acyl-carrier-protein] synthase (EC 2.3.1.179, 2.3.1.180, 2.3.1.41), encoded by pary:A4V02_06315 or cro:ROD_43251 or cro:ROD_27351 or cir:C2U53_20500 or cro:ROD_43281 or aok:A3BBH6_12050 or sof:NCTC11214_00600 or cro:ROD_35111.
- R-3-hydroxypalmitoyl-acyl-carrierprotein- + NADP + 2 H+ ⇌ NADPH + 3-oxohexadecanoyl-acp in the cytosol. (3R)-3-Hydroxypalmitoyl-[acyl-carrier-protein]:NADP+ oxidoreductase (EC 1.1.1.100, 2.3.1.85, 2.3.1.86), encoded by talb:FTW19_20795 or noa:BKM31_50635 or cfar:CI104_22825 or psn:Pedsa_1191 or dwd:DSCW_59070 or cdn:BN940_01441 or cko:CKO_04923 or cama:F384_05420 or sof:NCTC11214_00598 or pdu:PDUR_27320.
- Octanoyl-ACP + Malonyl-acyl-carrierprotein- ⇌ 3-oxodecanoyl-acp + CO2 + ACP in the cytosol. 3-oxo-decanoyl-[acyl-carrier protein] synthase (EC 2.3.1.179, 2.3.1.180, 2.3.1.41), encoded by pary:A4V02_06315 or cro:ROD_43251 or cro:ROD_27351 or cir:C2U53_20500 or cro:ROD_43281 or aok:A3BBH6_12050 or sof:NCTC11214_00600 or cro:ROD_35111.
- (R)-3-Hydroxydecanoyl-[acyl-carrier protein] + NADP ⇌ NADPH + H+ + 3-oxodecanoyl-acp in the cytosol. (3R)-3-Hydroxydecanoyl-[acyl-carrier-protein]:NADP+ oxidoreductase (EC 1.1.1.100, 2.3.1.85, 2.3.1.86), encoded by talb:FTW19_20795 or noa:BKM31_50635 or cfar:CI104_22825 or psn:Pedsa_1191 or dwd:DSCW_59070 or cdn:BN940_01441 or cko:CKO_04923 or cama:F384_05420 or sof:NCTC11214_00598 or pdu:PDUR_27320.
- Dodecanoyl-ACP + Malonyl-acyl-carrierprotein- ⇌ 3-oxotetradecanoyl-acp + CO2 + ACP in the cytosol. Beta-Ketoacyl-Acp Synthetase (EC 2.3.1.179, 2.3.1.180, 2.3.1.41), encoded by pary:A4V02_06315 or cro:ROD_43251 or cro:ROD_27351 or cir:C2U53_20500 or cro:ROD_43281 or aok:A3BBH6_12050 or sof:NCTC11214_00600 or cro:ROD_35111.
- HMA + NADP ⇌ NADPH + 3-oxotetradecanoyl-acp in the cytosol. 3-Oxo-Meristoyl-[Acyl-Carrier Protein] Reductase (EC 1.1.1.100, 2.3.1.85, 2.3.1.86), encoded by talb:FTW19_20795 or noa:BKM31_50635 or cfar:CI104_22825 or psn:Pedsa_1191 or dwd:DSCW_59070 or cdn:BN940_01441 or cko:CKO_04923 or cama:F384_05420 or sof:NCTC11214_00598 or pdu:PDUR_27320.
- Hexanoyl-ACP + H+ + Malonyl-acyl-carrierprotein- ⇌ 3-oxooctanoyl-acp + CO2 + ACP in the cytosol. 3-oxo-octanoyl-[acyl-carrier protein] synthase (EC 2.3.1.179, 2.3.1.180, 2.3.1.41), encoded by pary:A4V02_06315 or cro:ROD_43251 or cro:ROD_27351 or cir:C2U53_20500 or cro:ROD_43281 or aok:A3BBH6_12050 or sof:NCTC11214_00600 or cro:ROD_35111.
- (R)-3-Hydroxyoctanoyl-[acyl-carrier protein] + NADP ⇌ NADPH + H+ + 3-oxooctanoyl-acp in the cytosol. (3R)-3-Hydroxyoctanoyl-[acyl-carrier-protein]:NADP+ oxidoreductase (EC 1.1.1.100, 2.3.1.85, 2.3.1.86), encoded by talb:FTW19_20795 or noa:BKM31_50635 or cfar:CI104_22825 or psn:Pedsa_1191 or dwd:DSCW_59070 or cdn:BN940_01441 or cko:CKO_04923 or cama:F384_05420 or sof:NCTC11214_00598 or pdu:PDUR_27320.
- Acetyl-ACP + Malonyl-acyl-carrierprotein- ⇌ Acetoacetyl-ACP + CO2 + ACP in the cytosol. Acetoacetyl-[Acyl-Carrier Protein] Synthase (EC 2.3.1.179, 2.3.1.180, 2.3.1.41), encoded by pary:A4V02_06315 or cro:ROD_43251 or cro:ROD_27351 or cir:C2U53_20500 or cro:ROD_43281 or aok:A3BBH6_12050 or sof:NCTC11214_00600 or cro:ROD_35111.
- (R)-3-Hydroxybutanoyl-[acyl-carrier protein] + NADP ⇌ NADPH + Acetoacetyl-ACP in the cytosol. (3R)-3-Hydroxybutanoyl-[acyl-carrier protein]:NADP+ oxidoreductase (EC 1.1.1.100, 2.3.1.85, 2.3.1.86), encoded by talb:FTW19_20795 or noa:BKM31_50635 or cfar:CI104_22825 or psn:Pedsa_1191 or dwd:DSCW_59070 or cdn:BN940_01441 or cko:CKO_04923 or cama:F384_05420 or sof:NCTC11214_00598 or pdu:PDUR_27320.
- Decanoyl-ACP + Malonyl-acyl-carrierprotein- ⇌ 3-oxododecanoyl-acp + CO2 + ACP in the cytosol. 3-oxo-dodecanoyl-[acyl-carrier protein] synthase (EC 2.3.1.179, 2.3.1.180, 2.3.1.41), encoded by pary:A4V02_06315 or cro:ROD_43251 or cro:ROD_27351 or cir:C2U53_20500 or cro:ROD_43281 or aok:A3BBH6_12050 or sof:NCTC11214_00600 or cro:ROD_35111.
- D-3-Hydroxydodecanoyl-[acp] + NADP ⇌ NADPH + 3-oxododecanoyl-acp in the cytosol. 3-Oxo-Dodecanoyl-[Acyl-Carrier Protein] Reductase (EC 1.1.1.100, 2.3.1.85, 2.3.1.86), encoded by talb:FTW19_20795 or noa:BKM31_50635 or cfar:CI104_22825 or psn:Pedsa_1191 or dwd:DSCW_59070 or cdn:BN940_01441 or cko:CKO_04923 or cama:F384_05420 or sof:NCTC11214_00598 or pdu:PDUR_27320.
- hexadecanoyl-acp + H+ + Malonyl-acyl-carrierprotein- ⇌ 3-Oxostearoyl-[acp] + CO2 + ACP in the cytosol. 3-Oxoacyl-[Acyl-Carrier-Protein] Synthase Homolog (EC 2.3.1.-, 2.3.1.179, 2.3.1.41), encoded by pary:A4V02_06315 or cro:ROD_43251 or cro:ROD_27351 or cir:C2U53_20500 or cro:ROD_43281 or aok:A3BBH6_12050 or sof:NCTC11214_00600 or cro:ROD_35111.
- H2O + Decanoyl-ACP ⇌ H+ + Decanoate + ACP in the cytosol. fatty-acyl-ACP hydrolase (EC 3.1.2.-, 3.1.2.14), no gene assigned.
- NAD + Myristoyl-ACP ⇌ (2E)-Tetradecenoyl-[acp] + NADH + 2 H+ in the cytosol. C-acyltransferase(decarboxylating, oxoacyl- and enoyl-reducing) (EC 1.3.1.9, 2.3.1.86), encoded by cama:F384_07950 or stk:STP_0206.
- NADP + Myristoyl-ACP ⇌ NADPH + 2 H+ + (2E)-Tetradecenoyl-[acp] in the cytosol. C-acyltransferase(decarboxylating, oxoacyl- and enoyl-reducing and (EC 1.3.1.10, 2.3.1.85), encoded by cama:F384_07950.
- HMA ⇌ H2O + (2E)-Tetradecenoyl-[acp] in the cytosol. Fatty-Acid Synthase (EC 2.3.1.85, 2.3.1.86, 4.2.1.59), encoded by ecg:E2348C_0940 or rgl:CS053_06415 or cro:ROD_01831.
- Palmitate + ATP + CoA → Palmitoyl-CoA + PPi + AMP + H+ in the cytosol. Acyl-Coenzyme A Ligase (EC 6.2.1.3), encoded by bgm:CAL15_20670 or cir:C2U53_24080 or slp:Slip_0583.
- (R)-3-Hydroxyoctanoyl-[acyl-carrier protein] ⇌ H2O + (2E)-Octenoyl-[acp] in the cytosol. Fatty-Acid Synthase (EC 2.3.1.85, 2.3.1.86, 4.2.1.58), encoded by ecg:E2348C_0940 or rgl:CS053_06415 or cro:ROD_01831.
- (2E)-Octenoyl-[acp] + NADPH + H+ ⇌ NADP + Octanoyl-ACP in the cytosol. Enoyl-[Acyl-Carrier-Protein] Reductase (Nadph) (N-C8:0) (EC 1.3.1.10, 1.3.1.39, 2.3.1.85), encoded by cama:F384_07950.
- NAD + Octanoyl-ACP ⇌ NADH + H+ + (2E)-Octenoyl-[acp] in the cytosol. Trans Oct-2-Enoyl-[Acp] Reductase (EC 1.3.1.9, 2.3.1.86), encoded by cama:F384_07950 or stk:STP_0206.
- D-3-Hydroxyhexanoyl-[acp] ⇌ H2O + (2E)-Hexenoyl-[acp] in the cytosol. Fatty-Acid Synthase (EC 2.3.1.85, 2.3.1.86, 4.2.1.58), encoded by ecg:E2348C_0940 or rgl:CS053_06415 or cro:ROD_01831.
- (2E)-Hexenoyl-[acp] + NADPH + H+ ⇌ NADP + Hexanoyl-ACP in the cytosol. Enoyl-[Acyl-Carrier-Protein] Reductase (Nadph) (N-C6:0) (EC 1.3.1.10, 1.3.1.39, 2.3.1.85), encoded by cama:F384_07950.
- NAD + Hexanoyl-ACP ⇌ NADH + H+ + (2E)-Hexenoyl-[acp] in the cytosol. Trans Hex-2-Enoyl-[Acp]-Reductase (EC 1.3.1.9, 2.3.1.86), encoded by cama:F384_07950 or stk:STP_0206.
- (R)-3-Hydroxydecanoyl-[acyl-carrier protein] ⇌ H2O + H+ + (2E)-Decenoyl-[acp] in the cytosol. Fatty-Acid Synthase (EC 2.3.1.85, 2.3.1.86, 4.2.1.58), encoded by ecg:E2348C_0940 or rgl:CS053_06415 or cro:ROD_01831.
- NAD + Decanoyl-ACP ⇌ (2E)-Decenoyl-[acp] + NADH + 2 H+ in the cytosol. 2enoyl-acp reductase (c10:0) (EC 1.3.1.9, 2.3.1.86), encoded by cama:F384_07950 or stk:STP_0206.
- NADPH + 2 H+ + (2E)-Decenoyl-[acp] ⇌ NADP + Decanoyl-ACP in the cytosol. Enoyl-[Acyl-Carrier-Protein] Reductase (Nadph) (N-C10:0) (EC 1.3.1.10, 2.3.1.85), encoded by cama:F384_07950.
- (2E)-Decenoyl-[acp] ⇌ cis-3-Decenoyl-[acyl-carrier protein] in the cytosol. decenoyl-[acyl-carrier-protein] delta2-trans-delta3-cis-isomerase (EC 5.3.3.14), encoded by ecg:E2348C_0940.
- (R)-3-Hydroxybutanoyl-[acyl-carrier protein] ⇌ H2O + But-2-enoyl-[acyl-carrier protein] in the cytosol. Crotonoyl-[Acyl-Carrier-Protein] Hydratase (EC 4.2.1.58), encoded by ecg:E2348C_0940 or rgl:CS053_06415 or cro:ROD_01831.
- NAD + Butyryl-ACP ⇌ But-2-enoyl-[acyl-carrier protein] + NADH + 2 H+ in the cytosol. 2enoyl-acp reductase (c4:0) (EC 1.3.1.9, 2.3.1.86), encoded by cama:F384_07950 or stk:STP_0206.
- NADPH + 2 H+ + But-2-enoyl-[acyl-carrier protein] ⇌ NADP + Butyryl-ACP in the cytosol. Enoyl-[Acyl-Carrier-Protein] Reductase (Nadph) (N-C4:0) (EC 1.3.1.10), encoded by cama:F384_07950.
- D-3-Hydroxydodecanoyl-[acp] ⇌ H2O + (2E)-Dodecenoyl-[acp] in the cytosol. Fatty-Acid Synthase (EC 2.3.1.85, 2.3.1.86, 4.2.1.58), encoded by ecg:E2348C_0940 or rgl:CS053_06415 or cro:ROD_01831.
- NAD + Dodecanoyl-ACP ⇌ (2E)-Dodecenoyl-[acp] + NADH + 2 H+ in the cytosol. Trans Dodec-2-Enoyl-[Acp] Reductase (EC 1.3.1.9, 2.3.1.86), encoded by cama:F384_07950 or stk:STP_0206.
- NADPH + 2 H+ + (2E)-Dodecenoyl-[acp] ⇌ NADP + Dodecanoyl-ACP in the cytosol. Enoyl-[Acyl-Carrier-Protein] Reductase (Nadph) (N-C12:0) (EC 1.3.1.10, 1.3.1.39, 2.3.1.85), encoded by cama:F384_07950.
- 2 H+ + R-3-hydroxypalmitoyl-acyl-carrierprotein- ⇌ H2O + (2E)-Hexadecenoyl-[acp] in the cytosol. Fatty-Acid Synthase (EC 2.3.1.85, 2.3.1.86, 4.2.1.61), encoded by ecg:E2348C_0940 or rgl:CS053_06415 or cro:ROD_01831.
- (2E)-Hexadecenoyl-[acp] + NADPH + H+ ⇌ NADP + hexadecanoyl-acp in the cytosol. Hexadecanoyl-[Acyl-Carrier Protein:Malonyl-Coa (EC 1.3.1.10, 2.3.1.85), encoded by cama:F384_07950.
- NAD + hexadecanoyl-acp ⇌ NADH + H+ + (2E)-Hexadecenoyl-[acp] in the cytosol. 2enoyl-acp reductase (c16:0) (EC 1.3.1.9, 2.3.1.86), encoded by cama:F384_07950 or stk:STP_0206.

Genes: caf:AL524_00540, enc:ECL_04641, cro:ROD_01881, pay:PAU_01453, cro:ROD_27281, pary:A4V02_06315, cro:ROD_43251, cro:ROD_27351, cir:C2U53_20500, cro:ROD_43281, aok:A3BBH6_12050, sof:NCTC11214_00600, cro:ROD_35111, cama:F384_07950, stk:STP_0206, talb:FTW19_20795, noa:BKM31_50635, cfar:CI104_22825, psn:Pedsa_1191, dwd:DSCW_59070, cdn:BN940_01441, cko:CKO_04923, cama:F384_05420, sof:NCTC11214_00598, pdu:PDUR_27320, bgm:CAL15_20670, cir:C2U53_24080, slp:Slip_0583, ecg:E2348C_0940, rgl:CS053_06415, cro:ROD_01831, cro:ROD_11541, eclg:EC036_40910